Siroheme biosynthesis in Chitinophaga arvensicola

Class: Porphyrin-containing compound metabolism. Proteins placed by automatic annotation (unreviewed entries).

Sub-pathway: sirohydrochlorin from precorrin-2
Step 1 of 1: precorrin-2 dehydrogenase (EC 1.3.1.76). Genes: SAMN04488122_1951 (A0A1I0QZW7)
  precorrin-2 + NAD(+) = sirohydrochlorin + NADH + 2 H(+) [RHEA:15613]
